Peroxisome - Sphaerospermopsis kisseleviana
KEGG pathway skv04146
Organism: Sphaerospermopsis kisseleviana (Prokaryotes > Bacteria > Cyanobacteriota > Sphaerospermopsis)
The steps and any description are KEGG's general ones. This genome's genes are matched to them by orthology.
Only part of this genome's gene assignments is listed here.
Class: Cellular Processes > Transport and catabolism

[Genes]
- icd (NIES73_41700): (GenBank) isocitrate dehydrogenase [K00031; EC 1.1.1.42]
- NIES73_33270: alanine--glyoxylate aminotransferase [K00830; EC 2.6.1.44, 2.6.1.45, 2.6.1.51]
- NIES73_19340: AMP-dependent synthetase and ligase [K01897; EC 6.2.1.3]
- NIES73_41000: superoxide dismutase [K04564; EC 1.15.1.1]
- NIES73_41640: superoxide dismutase [K04564; EC 1.15.1.1]
